IMP biosynthesis via salvage pathway in Colletotrichum spinosum

Class: Purine metabolism. Proteins placed by automatic annotation (unreviewed entries).

Other members. Genes: ada1 (C8035_v003453, A0A4V3HQJ3)
